A KEGG organism pathway
Organism: Paenibacillus lycopersici (Prokaryotes > Bacteria > Bacilli > Paenibacillus)
Projected from a reference pathway through KEGG orthologs, so not all of it need apply to this organism.

Reaction sequence 1
1. Pyruvate => (S)-2-Acetolactate. (S)-2-Acetolactate + CO2 <=> 2 Pyruvate (R00226, EC 2.2.1.6). Catalysed by acetolactate synthase I/II/III large subunit: GXP70_00025, ilvB (GXP70_05280), ilvB (GXP70_23890); acetolactate synthase I/III small subunit: ilvN (GXP70_23885).
2. (S)-2-Acetolactate <=> 3-Hydroxy-3-methyl-2-oxobutanoic acid (R05071, EC 1.1.1.86). Catalysed by ketol-acid reductoisomerase: ilvC (GXP70_23880).
3. 3-Hydroxy-3-methyl-2-oxobutanoic acid <=> (R)-2,3-Dihydroxy-3-methylbutanoate. (R)-2,3-Dihydroxy-3-methylbutanoate + NADP+ <=> 3-Hydroxy-3-methyl-2-oxobutanoic acid + NADPH + H+ (R04440, EC 1.1.1.86). Catalysed by ketol-acid reductoisomerase: ilvC.
* Alternative to steps 2-3: (S)-2-Acetolactate => (R)-2,3-Dihydroxy-3-methylbutanoate. (R)-2,3-Dihydroxy-3-methylbutanoate + NADP+ <=> (S)-2-Acetolactate + NADPH + H+ (R04439, EC 1.1.1.86). Catalysed by ketol-acid reductoisomerase: ilvC.
4. (R)-2,3-Dihydroxy-3-methylbutanoate => 3-Methyl-2-oxobutanoic acid. (R)-2,3-Dihydroxy-3-methylbutanoate <=> 3-Methyl-2-oxobutanoic acid + H2O (R04441, EC 4.2.1.9). Catalysed by dihydroxy-acid dehydratase: ilvD (GXP70_09630).
5. 3-Methyl-2-oxobutanoic acid => L-Valine. L-Valine + 2-Oxoglutarate <=> 3-Methyl-2-oxobutanoic acid + L-Glutamate (R01214, EC 2.6.1.42). Catalysed by branched-chain amino acid aminotransferase: GXP70_13560.
6. New starting compound: 2-Oxobutanoate => (S)-2-Aceto-2-hydroxybutanoate. Pyruvate + 2-Oxobutanoate <=> (S)-2-Aceto-2-hydroxybutanoate + CO2 (R08648, EC 2.2.1.6). Catalysed by acetolactate synthase I/II/III large subunit: GXP70_00025, ilvB; acetolactate synthase I/III small subunit: ilvN.
7. (S)-2-Aceto-2-hydroxybutanoate <=> (R)-3-Hydroxy-3-methyl-2-oxopentanoate (R05069, EC 1.1.1.86). Catalysed by ketol-acid reductoisomerase: ilvC.
8. (R)-3-Hydroxy-3-methyl-2-oxopentanoate <=> (R)-2,3-Dihydroxy-3-methylpentanoate. (R)-2,3-Dihydroxy-3-methylpentanoate + NADP+ <=> (R)-3-Hydroxy-3-methyl-2-oxopentanoate + NADPH + H+ (R05068, EC 1.1.1.86). Catalysed by ketol-acid reductoisomerase: ilvC.
9. (R)-2,3-Dihydroxy-3-methylpentanoate => (S)-3-Methyl-2-oxopentanoic acid. (R)-2,3-Dihydroxy-3-methylpentanoate <=> (S)-3-Methyl-2-oxopentanoic acid + H2O (R05070, EC 4.2.1.9). Catalysed by dihydroxy-acid dehydratase: ilvD.
10. (S)-3-Methyl-2-oxopentanoic acid => L-Isoleucine. L-Isoleucine + 2-Oxoglutarate <=> (S)-3-Methyl-2-oxopentanoic acid + L-Glutamate (R02199, EC 2.6.1.42). Catalysed by branched-chain amino acid aminotransferase: GXP70_13560.

Reaction sequence 2
1. 3-Methyl-2-oxobutanoic acid + Acetyl-CoA => alpha-Isopropylmalate. alpha-Isopropylmalate + CoA <=> Acetyl-CoA + 3-Methyl-2-oxobutanoic acid + H2O (R01213, EC 2.3.3.13). Catalysed by 2-isopropylmalate synthase: leuA (GXP70_07565), GXP70_19805, GXP70_25655.
2. alpha-Isopropylmalate <=> (2R,3S)-3-Isopropylmalate. alpha-Isopropylmalate <=> 2-Isopropylmaleate + H2O (R03968, EC 4.2.1.33). Catalysed by 3-isopropylmalate/(R)-2-methylmalate dehydratase large subunit: leuC (GXP70_18680); 3-isopropylmalate/(R)-2-methylmalate dehydratase small subunit: leuD (GXP70_18675). Then: (2R,3S)-3-Isopropylmalate <=> 2-Isopropylmaleate + H2O (R04001, EC 4.2.1.33). Catalysed by 3-isopropylmalate/(R)-2-methylmalate dehydratase large subunit: leuC; 3-isopropylmalate/(R)-2-methylmalate dehydratase small subunit: leuD.
3. (2R,3S)-3-Isopropylmalate => 4-Methyl-2-oxopentanoate. (2R,3S)-3-Isopropylmalate + NAD+ <=> (2S)-2-Isopropyl-3-oxosuccinate + NADH + H+ (R04426, EC 1.1.1.85). Catalysed by 3-isopropylmalate dehydrogenase: leuB (GXP70_23855), leuB (GXP70_26630). Then: 4-Methyl-2-oxopentanoate + CO2 <=> (2S)-2-Isopropyl-3-oxosuccinate (R01652). Non-enzymatic.

Reaction sequence 3 (genes listed for only part of it)
1. Pyruvate => (R)-2-Methylmalate. Reaction R07399. No gene is listed for this step.
2. (R)-2-Methylmalate => 2-Methylmaleate. (R)-2-Methylmalate <=> 2-Methylmaleate + H2O (R03896, EC 4.2.1.35). Catalysed by 3-isopropylmalate/(R)-2-methylmalate dehydratase large subunit: leuC; 3-isopropylmalate/(R)-2-methylmalate dehydratase small subunit: leuD.
3. 2-Methylmaleate => D-erythro-3-Methylmalate. 2-Methylmaleate + H2O <=> D-erythro-3-Methylmalate (R03898, EC 4.2.1.35). Catalysed by 3-isopropylmalate/(R)-2-methylmalate dehydratase large subunit: leuC; 3-isopropylmalate/(R)-2-methylmalate dehydratase small subunit: leuD.
4. D-erythro-3-Methylmalate => 2-Oxobutanoate. 2-Oxobutanoate + CO2 + NADH + H+ <=> D-erythro-3-Methylmalate + NAD+ (R00994, EC 1.1.1.85). Catalysed by 3-isopropylmalate dehydrogenase: leuB.

Further reactions
* L-Threonine => 2-Oxobutanoate. L-Threonine <=> 2-Oxobutanoate + Ammonia (R00996, EC 4.3.1.19). Catalysed by threonine dehydratase: ilvA (GXP70_04030).
* 3-Methyl-2-oxobutanoic acid => L-Valine. L-Valine + H2O + NAD+ <=> 3-Methyl-2-oxobutanoic acid + Ammonia + NADH + H+ (R01434, EC 1.4.1.9). Catalysed by leucine dehydrogenase: GXP70_22695.
* (S)-3-Methyl-2-oxopentanoic acid => L-Isoleucine. L-Isoleucine + NAD+ + H2O <=> (S)-3-Methyl-2-oxopentanoic acid + Ammonia + NADH + H+ (R02196, EC 1.4.1.9). Catalysed by leucine dehydrogenase: GXP70_22695.
* L-Leucine <=> 4-Methyl-2-oxopentanoate. L-Leucine + H2O + NAD+ <=> 4-Methyl-2-oxopentanoate + Ammonia + NADH + H+ (R01088, EC 1.4.1.9). Catalysed by leucine dehydrogenase: GXP70_22695.
* L-Leucine <=> 4-Methyl-2-oxopentanoate. L-Leucine + 2-Oxoglutarate <=> 4-Methyl-2-oxopentanoate + L-Glutamate (R01090, EC 2.6.1.42). Catalysed by branched-chain amino acid aminotransferase: GXP70_13560.

Name of this pathway: Valine, leucine and isoleucine biosynthesis - Paenibacillus lycopersici
KEGG pathway plyc00290
Class: Metabolism > Amino acid metabolism

Modules complete in this genome
* Valine/isoleucine biosynthesis, pyruvate => valine / 2-oxobutanoate => isoleucine (M00019)
* Isoleucine biosynthesis, threonine => 2-oxobutanoate => isoleucine (M00570)
* Leucine biosynthesis, 2-oxoisovalerate => 2-oxoisocaproate (M00432)
